DTDP-L-rhamnose biosynthesis in Deinococcus indicus

Class: Carbohydrate biosynthesis. Proteins placed by automatic annotation (unreviewed entries).

Member: dTDP-4-dehydrorhamnose 3,5-epimerase (EC 5.1.3.13). Genes: CBQ26_14875 (A0A246BHQ2)
  dTDP-4-dehydro-6-deoxy-alpha-D-glucose = dTDP-4-dehydro-beta-L-rhamnose [RHEA:16969]
Other members. Genes: CBQ26_08895 (A0A2D0A7V2)
